Organism: Oryza sativa ssp. indica
Source: MapMan bin assignment (PLAZA 5.0)

Genes assigned to this bin (1):
- OsR498G0100286000.01

MapMan bin: Protein homeostasis > protein quality control > smallHsp holdase chaperone activities > class-C-II protein
Identifier: 19.1.8.2
Parent bin: Protein homeostasis > protein quality control > smallHsp holdase chaperone activities
